L-cysteine biosynthesis in Saccharomonospora amisosensis

Class: Amino-acid biosynthesis. Proteins placed by automatic annotation (unreviewed entries).

Sub-pathway: L-cysteine from L-homocysteine and L-serine
Step 1 of 2: cystathionine beta-synthase (EC 4.2.1.22). Genes: FHU38_001017 (A0A7X5ZPD2)
  L-homocysteine + L-serine = L,L-cystathionine + H2O [RHEA:10112]
